Heme O biosynthesis in Tsukamurella spumae

Class: Porphyrin-containing compound metabolism. Proteins placed by automatic annotation (unreviewed entries).

Sub-pathway: heme O from protoheme
Step 1 of 1: heme o synthase (EC 2.5.1.141). Genes: ctaB (HF999_19750, A0A846X597)
  heme b + (2E,6E)-farnesyl diphosphate + H2O = Fe(II)-heme o + diphosphate [RHEA:28070]
